D-ribose degradation in Paraburkholderia acidiphila

Class: Carbohydrate metabolism. Proteins placed by automatic annotation (unreviewed entries).

Sub-pathway: D-ribose 5-phosphate from beta-D-ribopyranose
Step 1 of 2: D-ribose pyranase (EC 5.4.99.62). Genes: rbsD (FAZ97_28895, A0A7Z2GBY9)
  beta-D-ribopyranose = beta-D-ribofuranose [RHEA:25432]
Step 2 of 2: ribokinase (EC 2.7.1.15). Genes: rbsK (FAZ97_24725, A0A7Z2GAY9), rbsK (FAZ97_28900, A0A7Z2GC78)
  D-ribose + ATP = D-ribose 5-phosphate + ADP + H(+) [RHEA:13697]

Not placed at a step:
Member: deoxyribokinase (EC 2.7.1.229). Genes: rbsK (FAZ97_06810, A0A7Z2J9V8)
  2-deoxy-D-ribose + ATP = 2-deoxy-D-ribose 5-phosphate + ADP + H(+) [RHEA:30871]
